Heparan sulfate biosynthesis in Monopterus albus

Class: Glycan metabolism. Proteins placed by automatic annotation (unreviewed entries).

Member: [heparan sulfate]-glucosamine N-sulfotransferase (EC 2.8.2.8). Genes: ENSMALG00000013932.1 (A0A3Q3JXG8)
  alpha-D-glucosaminyl-[heparan sulfate](n) + 3'-phosphoadenylyl sulfate = N-sulfo-alpha-D-glucosaminyl-[heparan sulfate](n) + adenosine 3',5'-bisphosphate + 2 H(+) [RHEA:21980]
Member: protein xylosyltransferase (EC 2.4.2.26). Genes: ENSMALG00000014614.1 (A0A3Q3JZK1), ENSMALG00000019531.1 (A0A3Q3KG76), ENSMALG00000003214.1 (A0A3Q3Q4T8)
  L-seryl-[protein] + UDP-alpha-D-xylose = 3-O-(beta-D-xylosyl)-L-seryl-[protein] + UDP + H(+) [RHEA:50192]
Other members. Genes: ENSMALG00000004561.1 (A0A3Q3INB5), ENSMALG00000011674.1 (A0A3Q3JQ34)
